Organism: Rhododendron williamsianum. Proteins placed by automatic annotation (unreviewed entries).

Member: UDP-glucose 4-epimerase (EC 5.1.3.2). Genes: C3L33_08479 (A0A6A4LQV2)
  UDP-alpha-D-glucose = UDP-alpha-D-galactose [RHEA:22168]
Other members. Genes: C3L33_15701 (A0A6A4LAR5)

Pathway: galactose metabolism (carbohydrate metabolism) in Rhododendron williamsianum.
